Pathway: Folate biosynthesis - Proteus terrae subsp. cibarius
KEGG pathway pcib00790
Organism: Proteus terrae subsp. cibarius (Prokaryotes > Bacteria > Enterobacteria > Proteus)
Projected from a reference pathway through KEGG orthologs, so not all of it need apply to this organism.
Class: Metabolism > Metabolism of cofactors and vitamins

## Tetrahydrofolate biosynthesis, GTP => THF (module M00126, complete in this genome)
(1) GTP => Formamidopyrimidine nucleoside triphosphate. GTP + H2O <=> Formamidopyrimidine nucleoside triphosphate (R00428, EC 3.5.4.16). Catalysed by GTP cyclohydrolase IA: folE (F9282_05415).
(2) Formamidopyrimidine nucleoside triphosphate => 2,5-Diaminopyrimidine nucleoside triphosphate. Formamidopyrimidine nucleoside triphosphate + H2O <=> 2,5-Diaminopyrimidine nucleoside triphosphate + Formate (R05046, EC 3.5.4.16). Catalysed by GTP cyclohydrolase IA: folE.
(3) 2,5-Diaminopyrimidine nucleoside triphosphate <=> 2,5-Diamino-6-(5'-triphosphoryl-3',4'-trihydroxy-2'-oxopentyl)-amino-4-oxopyrimidine (R05048, EC 3.5.4.16). Catalysed by GTP cyclohydrolase IA: folE.
(4) 2,5-Diamino-6-(5'-triphosphoryl-3',4'-trihydroxy-2'-oxopentyl)-amino-4-oxopyrimidine => 7,8-Dihydroneopterin 3'-triphosphate. 7,8-Dihydroneopterin 3'-triphosphate + H2O <=> 2,5-Diamino-6-(5'-triphosphoryl-3',4'-trihydroxy-2'-oxopentyl)-amino-4-oxopyrimidine (R04639, EC 3.5.4.16). Catalysed by GTP cyclohydrolase IA: folE.
(5) 7,8-Dihydroneopterin 3'-triphosphate => Dihydroneopterin phosphate. 7,8-Dihydroneopterin 3'-triphosphate + H2O <=> Dihydroneopterin phosphate + Diphosphate (R04638, EC 3.6.1.67). Catalysed by dihydroneopterin triphosphate diphosphatase: nudB (F9282_10085).
(6) Dihydroneopterin phosphate => 7,8-Dihydroneopterin. Reaction R04621. No gene is listed for this step.
Alternative to steps 5-6: 7,8-Dihydroneopterin 3'-triphosphate => 7,8-Dihydroneopterin. 7,8-Dihydroneopterin 3'-triphosphate + 3 H2O <=> 7,8-Dihydroneopterin + 3 Orthophosphate (R04620, EC 3.1.3.1). Catalysed by alkaline phosphatase: phoA (F9282_16720).
(7) 7,8-Dihydroneopterin => 6-(Hydroxymethyl)-7,8-dihydropterin. 7,8-Dihydroneopterin <=> Glycolaldehyde + 6-(Hydroxymethyl)-7,8-dihydropterin (R03504, EC 4.1.2.25). Catalysed by 7,8-dihydroneopterin aldolase/epimerase/oxygenase: folB (F9282_15695).
(8) 6-(Hydroxymethyl)-7,8-dihydropterin => 6-Hydroxymethyl-7,8-dihydropterin diphosphate. ATP + 6-(Hydroxymethyl)-7,8-dihydropterin <=> AMP + 6-Hydroxymethyl-7,8-dihydropterin diphosphate (R03503, EC 2.7.6.3). Catalysed by 2-amino-4-hydroxy-6-hydroxymethyldihydropteridine diphosphokinase: folK (F9282_03755).
(9) From the product of step 7: 6-(Hydroxymethyl)-7,8-dihydropterin => Dihydropteroate. 6-(Hydroxymethyl)-7,8-dihydropterin + 4-Aminobenzoate <=> Dihydropteroate + H2O (R03066, EC 2.5.1.15). Catalysed by dihydropteroate synthase: folP (F9282_01425); dihydropteroate synthase type 2: sul2 (F9282_16435); dihydropteroate synthase type 1: sul1 (F9282_19495), sul1 (F9282_19530), sul1 (F9282_19590), F9282_16490.
(10) From the product of step 8: 6-Hydroxymethyl-7,8-dihydropterin diphosphate => Dihydropteroate. 6-Hydroxymethyl-7,8-dihydropterin diphosphate + 4-Aminobenzoate <=> Diphosphate + Dihydropteroate (R03067, EC 2.5.1.15). Catalysed by dihydropteroate synthase: folP; dihydropteroate synthase type 2: sul2; dihydropteroate synthase type 1: sul1, F9282_16490.
(11) Dihydropteroate => Dihydrofolate. ATP + Dihydropteroate + L-Glutamate <=> ADP + Orthophosphate + Dihydrofolate (R02237, EC 6.3.2.12, 6.3.2.17). Catalysed by dihydrofolate synthase / folylpolyglutamate synthase: folC (F9282_12610).
(12) Dihydrofolate <=> Tetrahydrofolate. Tetrahydrofolate + NAD+ <=> Dihydrofolate + NADH + H+ (R00936, EC 1.5.1.3). Catalysed by dihydrofolate reductase: folA (F9282_15570); dihydrofolate reductase (trimethoprim resistance protein): F9282_19605. Alternatively: Tetrahydrofolate + NADP+ <=> Dihydrofolate + NADPH + H+ (R00939, EC 1.5.1.3). Catalysed by dihydrofolate reductase: folA; dihydrofolate reductase (trimethoprim resistance protein): F9282_19605.

## PreQ1 biosynthesis, GTP => 7-Aminomethyl-7-deazaguanine (module M00988, complete in this genome)
(1) GTP => Formamidopyrimidine nucleoside triphosphate. Reaction R00428 (folE), as in step 1 of module M00126.
(2) Formamidopyrimidine nucleoside triphosphate => 2,5-Diaminopyrimidine nucleoside triphosphate. Reaction R05046 (folE), as in step 2 of module M00126.
(3) 2,5-Diaminopyrimidine nucleoside triphosphate => 2,5-Diamino-6-(5'-triphosphoryl-3',4'-trihydroxy-2'-oxopentyl)-amino-4-oxopyrimidine. Reaction R05048 (folE), as in step 3 of module M00126.
(4) 2,5-Diamino-6-(5'-triphosphoryl-3',4'-trihydroxy-2'-oxopentyl)-amino-4-oxopyrimidine => 7,8-Dihydroneopterin 3'-triphosphate. Reaction R04639 (folE), as in step 4 of module M00126.
(5) 7,8-Dihydroneopterin 3'-triphosphate => 6-Carboxy-5,6,7,8-tetrahydropterin. 7,8-Dihydroneopterin 3'-triphosphate + H2O <=> 6-Carboxy-5,6,7,8-tetrahydropterin + Acetaldehyde + Triphosphate (R09959, EC 4.1.2.50). Catalysed by 6-pyruvoyltetrahydropterin/6-carboxytetrahydropterin synthase: queD (F9282_15110).
(6) 6-Carboxy-5,6,7,8-tetrahydropterin => 7-Carboxy-7-carbaguanine. 6-Carboxy-5,6,7,8-tetrahydropterin <=> 7-Carboxy-7-carbaguanine + Ammonia (R10002, EC 4.3.99.3). Catalysed by 7-carboxy-7-deazaguanine synthase: queE (F9282_15115).
(7) 7-Carboxy-7-carbaguanine => 7-Cyano-7-carbaguanine. 2 ATP + Ammonia + 7-Carboxy-7-carbaguanine <=> 2 AMP + 2 Diphosphate + 7-Cyano-7-carbaguanine (R09978, EC 6.3.4.20). Catalysed by 7-cyano-7-deazaguanine synthase: queC (F9282_03370).
(8) 7-Cyano-7-carbaguanine => 7-Aminomethyl-7-carbaguanine. 7-Aminomethyl-7-carbaguanine + 2 NADP+ <=> 7-Cyano-7-carbaguanine + 2 NADPH + 2 H+ (R07605, EC 1.7.1.13). Catalysed by 7-cyano-7-deazaguanine reductase: queF (F9282_15370).

## Molybdenum cofactor biosynthesis, GTP => molybdenum cofactor (module M00880, complete in this genome)
(1) GTP => (8S)-3',8-Cyclo-7,8-dihydroguanosine 5'-triphosphate. GTP + S-Adenosyl-L-methionine + Reduced acceptor <=> (8S)-3',8-Cyclo-7,8-dihydroguanosine 5'-triphosphate + 5'-Deoxyadenosine + L-Methionine + Acceptor (R09394, EC 4.1.99.22). Catalysed by GTP 3',8-cyclase: moaA (F9282_05245).
(2) (8S)-3',8-Cyclo-7,8-dihydroguanosine 5'-triphosphate => Precursor Z. (8S)-3',8-Cyclo-7,8-dihydroguanosine 5'-triphosphate + H2O <=> Precursor Z + Diphosphate (R11372, EC 4.6.1.17). Catalysed by cyclic pyranopterin monophosphate synthase: moaC (F9282_05250).
(3) Precursor Z => Molybdopterin. Precursor Z + 2 Thiocarboxy-[sulfur-carrier protein] <=> Molybdopterin + 2 Sulfur-carrier protein (R09395, EC 2.8.1.12). Catalysed by molybdopterin synthase catalytic subunit: moaE (F9282_05260).
(4) Molybdopterin => Adenylated molybdopterin. ATP + Molybdopterin <=> Diphosphate + Adenylated molybdopterin (R09726, EC 2.7.7.75). Catalysed by molybdopterin adenylyltransferase: F9282_02865.
(5) Adenylated molybdopterin => Molybdoenzyme molybdenum cofactor. Adenylated molybdopterin + Molybdate <=> Molybdoenzyme molybdenum cofactor + AMP + H2O (R09735, EC 2.10.1.1). Catalysed by molybdopterin molybdotransferase: moeA (F9282_05405).

## Further reactions
GTP => 2,5-Diamino-6-(5-phospho-D-ribosylamino)pyrimidin-4(3H)-one. GTP + 4 H2O <=> Formate + 2,5-Diamino-6-(5-phospho-D-ribosylamino)pyrimidin-4(3H)-one + 2 Orthophosphate (R00425, EC 3.5.4.25). Catalysed by GTP cyclohydrolase II: ribA (F9282_08935).
7,8-Dihydroneopterin 3'-triphosphate => 6-Pyruvoyltetrahydropterin. 7,8-Dihydroneopterin 3'-triphosphate <=> 6-Pyruvoyltetrahydropterin + Triphosphate (R04286, EC 4.2.3.12). Catalysed by 6-pyruvoyltetrahydropterin/6-carboxytetrahydropterin synthase: queD.
7,8-Dihydroneopterin => 7,8-Dihydroxanthopterin. 7,8-Dihydroneopterin + Oxygen <=> 7,8-Dihydroxanthopterin + Formate + Glycolaldehyde (R11037, EC 1.13.11.81). Catalysed by 7,8-dihydroneopterin aldolase/epimerase/oxygenase: folB.
7,8-Dihydroneopterin <=> 7,8-Dihydromonapterin (R11073, EC 5.1.99.8). Catalysed by 7,8-dihydroneopterin aldolase/epimerase/oxygenase: folB.
4-(beta-D-Ribofuranosyl)aniline 5'-phosphate + 6-Hydroxymethyl-7,8-dihydropterin diphosphate => N-[(7,8-Dihydropterin-6-yl)methyl]-4-(beta-D-ribofuranosyl)aniline 5'-phosphate. 6-Hydroxymethyl-7,8-dihydropterin diphosphate + 4-(beta-D-Ribofuranosyl)aniline 5'-phosphate <=> N-[(7,8-Dihydropterin-6-yl)methyl]-4-(beta-D-ribofuranosyl)aniline 5'-phosphate + Diphosphate (R10339, EC 2.5.1.105). Catalysed by 7,8-dihydropterin-6-yl-methyl-4-(beta-D-ribofuranosyl)aminobenzene 5'-phosphate synthase: F9282_11595.
Dihydrofolate <=> Folate. Dihydrofolate + NAD+ <=> Folate + NADH + H+ (R02235, EC 1.5.1.3). Catalysed by dihydrofolate reductase: folA; dihydrofolate reductase (trimethoprim resistance protein): F9282_19605.
Folate => Tetrahydrofolate. Tetrahydrofolate + 2 NAD+ <=> Folate + 2 NADH + 2 H+ (R00937, EC 1.5.1.3). Catalysed by dihydrofolate reductase: folA; dihydrofolate reductase (trimethoprim resistance protein): F9282_19605.
Tetrahydrofolate <=> THF-L-glutamate. ATP + Tetrahydrofolate + L-Glutamate <=> ADP + Orthophosphate + THF-L-glutamate (R00942, EC 6.3.2.17). Catalysed by dihydrofolate synthase / folylpolyglutamate synthase: folC.
Folate => Tetrahydrofolate. Tetrahydrofolate + 2 NADP+ <=> Folate + 2 NADPH + 2 H+ (R00940, EC 1.5.1.3). Catalysed by dihydrofolate reductase: folA; dihydrofolate reductase (trimethoprim resistance protein): F9282_19605.
Dihydrofolate <=> Folate. Dihydrofolate + NADP+ <=> Folate + NADPH + H+ (R02236, EC 1.5.1.3). Catalysed by dihydrofolate reductase: folA; dihydrofolate reductase (trimethoprim resistance protein): F9282_19605.
7,8-Dihydrobiopterin => Tetrahydrobiopterin. Tetrahydrobiopterin + NADP+ <=> 7,8-Dihydrobiopterin + NADPH + H+ (R11765, EC 1.5.1.3). Catalysed by dihydrofolate reductase: folA.
Molybdoenzyme molybdenum cofactor => Guanylyl molybdenum cofactor. Molybdoenzyme molybdenum cofactor + GTP <=> Guanylyl molybdenum cofactor + Diphosphate (R11581, EC 2.7.7.77). Catalysed by molybdenum cofactor guanylyltransferase: mobA (F9282_18315).
Chorismate => 4-Amino-4-deoxychorismate. Chorismate + L-Glutamine <=> 4-Amino-4-deoxychorismate + L-Glutamate (R01716, EC 2.6.1.85). Catalysed by para-aminobenzoate synthetase component II: F9282_18270; para-aminobenzoate synthetase component I: pabB (F9282_11555).
4-Amino-4-deoxychorismate => 4-Aminobenzoate. 4-Amino-4-deoxychorismate <=> 4-Aminobenzoate + Pyruvate (R05553, EC 4.1.3.38). Catalysed by 4-amino-4-deoxychorismate lyase: pabC (F9282_07555).
THF-polyglutamate <=> THF-polyglutamate. ATP + THF-polyglutamate(n) + L-Glutamate <=> ADP + Orthophosphate + THF-polyglutamate(n+1) (R04241, EC 6.3.2.17). Catalysed by dihydrofolate synthase / folylpolyglutamate synthase: folC.

## Modules complete in this genome
Tetrahydrofolate biosynthesis, GTP => THF (M00126)
Molybdenum cofactor biosynthesis, GTP => molybdenum cofactor (M00880)
PreQ1 biosynthesis, GTP => 7-Aminomethyl-7-deazaguanine (M00988)
